Drug metabolism in Acidaminococcus intestini RyC MR95
Subsystem of AGORA2 Acidaminococcus intestini RyC MR95, a genome-scale metabolic model of Acidaminococcus intestini RyC MR95, version 2.01. It holds 5 reactions and 2 genes.

1. Glycerone Phosphate Phosphohydrolase (Fostamatinib), periplasmatic
   O2 [periplasm] + R788 (Fostamatinib) [periplasm] → CO2 [periplasm] + H+ [cytosol] + phosphate [cytosol] + R406 [periplasm]

2. Chloramphenicol Microbiota nitroreduction
   Chloramphenicol + H+ + NADPH ⇌ H2O + NADP+ + Nitrosochloramphenicol  (cytosol)
   Genes: 568816.4.583.peg

3. Clonazepam Microbiota nitroreduction
   Clonazepam + 3 H+ + 3 NADPH ⇌ 7-Aminoclonazepam + 2 H2O + 3 NADP+  (cytosol)
   Genes: 568816.4.583.peg

4. Cytidine Deaminase (Gemcitabine)
   Gemcitabine + H2O + H+ → 2,2-Difluorodeoxyuridine + Ammonium  (cytosol)
   Genes: 568816.4.500.peg

5. Nitrazepam Microbiota nitroreduction
   3 H+ + 3 NADPH + Nitrazepam, Benzalin, Neozepam ⇌ 7-Amino Nitrozepam + 2 H2O + 3 NADP+  (cytosol)
   Genes: 568816.4.583.peg